Tetrahydrofolylpolyglutamate biosynthesis in Amphiprion ocellaris

Class: Cofactor biosynthesis. Proteins placed by automatic annotation (unreviewed entries).

Member: tetrahydrofolate synthase (EC 6.3.2.17). Genes: FPGS (A0A3Q1B4S8)
  (6S)-5,6,7,8-tetrahydrofolyl-(gamma-L-Glu)(n) + L-glutamate + ATP = (6S)-5,6,7,8-tetrahydrofolyl-(gamma-L-Glu)(n+1) + ADP + phosphate + H(+) [RHEA:10580]
